Purine salvage in Candidatus Nitrosocaldus islandicus

Genome GCF_002906215.1 (Nitrososphaerota); 3 of 5 orthologous groups present.

- XapA, Purine nucleoside phosphorylase (COG0005; EC 2.4.2.1): CRG89_RS06280 (WP_197706706.1, 271 aa)
  (1) a purine D-ribonucleoside + phosphate = a purine nucleobase + alpha-D-ribose 1-phosphate. (2) a purine 2'-deoxy-D-ribonucleoside + phosphate = a purine nucleobase + 2-deoxy-alpha-D-ribose 1-phosphate
- Apt, Adenine/guanine phosphoribosyltransferases (COG0503; EC 2.4.2.7): CRG89_RS06285 (WP_103287956.1, 172 aa)
  AMP + diphosphate = 5-phospho-alpha-D-ribose 1-diphosphate + adenine
- Hpt1, Hypoxanthine phosphoribosyltransferase (COG2236; EC  2.4.2.8;EC 2.4.2.22): CRG89_RS03975 (WP_103287040.1, 165 aa)
  IMP + diphosphate = hypoxanthine + 5-phospho-alpha-D-ribose 1-diphosphate; XMP + diphosphate = xanthine + 5-phospho-alpha-D-ribose 1-diphosphate
Not found in this genome: DeoD (COG0813), HptA (COG0634)
